One subsystem of AGORA2 Streptococcus oralis ERR2221353, a genome-scale metabolic model of Streptococcus oralis ERR2221353, version 2.01: 6 reactions and 5 genes.

reaction | equation | compartment | EC | gene rule | PMID
D-Fructose 1-Phosphate D-Glyceraldehyde-3-Phosphate-Lyase | D-Fructose 1-phosphate <=> Dihydroxyacetone phosphate + D-Glyceraldehyde | cytosol | 4.1.2.13 | ERR2221353.contigs.RAST.CDS.1432 | -
Hexokinase (D-Mannose:ATP) | ATP + D-Mannose => ADP + proton + D-Mannose 6-phosphate | cytosol | 2.7.1.1, 2.7.1.7 | - | -
Mannose-6-Phosphate Isomerase | D-Mannose 6-phosphate <=> D-Fructose 6-phosphate | cytosol | 5.3.1.8 | ERR2221353.contigs.RAST.CDS.1319 | -
D-Fructose-6-phosphate D-erythrose-4-phosphate-lyase | D-Fructose 6-phosphate + hydrogenphosphate => Acetyl phosphate + D-Erythrose 4-phosphate + Water | cytosol | 4.1.2.22 | ERR2221353.contigs.RAST.CDS.1297 | -
sorbitol-6-phosphate dehydrogenase | Nicotinamide adenine dinucleotide + D-Sorbitol 6-phosphate <=> D-Fructose 6-phosphate + proton + Nicotinamide adenine dinucleotide - reduced | cytosol | 1.1.1.140 | ERR2221353.contigs.RAST.CDS.229 | -
Hexokinase (D-Fructose:ATP) | ATP + D-Fructose => ADP + D-Fructose 6-phosphate + proton | cytosol | 2.7.1.1, 2.7.1.4 | ERR2221353.contigs.RAST.CDS.1315 | -

Genes: ERR2221353.contigs.RAST.CDS.1297, ERR2221353.contigs.RAST.CDS.1432, ERR2221353.contigs.RAST.CDS.1315, ERR2221353.contigs.RAST.CDS.1319, ERR2221353.contigs.RAST.CDS.229

Subsystem: Fructose and mannose metabolism